EMBL GEMs Entomoplasma luminosum ATCC 49195: Nucleotide Salvage Pathway
Organism: Entomoplasma luminosum ATCC 49195
59 reactions and 25 genes.
The model file names no subsystems; reactions are grouped by the subsystem or pathway that their identifiers have in BiGG, VMH, KEGG or MetaCyc, so a group may be only a fragment of its pathway.

reaction | equation | compartment | EC | gene rule | PMID
ADK1: Adenylate kinase | AMP + ATP <=> 2 ADP | cytosol | 2.7.4.3 | WP_025734053.1 | -
ADK3: Adentylate kinase (GTP) | AMP + GTP <=> ADP + GDP | cytosol | 2.7.4.4 | WP_025734053.1 | -
ADK4: Adentylate kinase (ITP) | AMP + ITP <=> ADP + IDP | cytosol | - | WP_025734053.1 | -
CSND: Cytosine deaminase | Cytosine + H+ + H2O => Ammonium + Uracil | cytosol | 3.5.4.1 | WP_035018826.1 | -
DURIPP: Deoxyuridine phosphorylase | Deoxyuridine + Phosphate <=> 2-Deoxy-D-ribose 1-phosphate + Uracil | cytosol | 2.4.2.4 | WP_025734355.1 or WP_025734607.1 | -
PUNP2: Purine-nucleoside phosphorylase (Deoxyadenosine) | Deoxyadenosine + Phosphate <=> 2-Deoxy-D-ribose 1-phosphate + Adenine | cytosol | 2.4.2.1 | WP_025734355.1 | -
PUNP4: Purine-nucleoside phosphorylase (Deoxyguanosine) | Deoxyguanosine + Phosphate <=> 2-Deoxy-D-ribose 1-phosphate + Guanine | cytosol | 2.4.2.4 | WP_025734355.1 | -
PUNP6: Purine-nucleoside phosphorylase (Deoxyinosine) | Deoxyinosine + Phosphate <=> 2-Deoxy-D-ribose 1-phosphate + Hypoxanthine | cytosol | 2.4.2.4 | WP_025734355.1 | -
TMDPP: Thymidine phosphorylase | Phosphate + Thymidine <=> 2-Deoxy-D-ribose 1-phosphate + Thymine | cytosol | 2.4.2.4 | WP_025734607.1 | -
HXPRT: Hypoxanthine phosphoribosyltransferase (Hypoxanthine) | Hypoxanthine + 5-Phospho-alpha-D-ribose 1-diphosphate => IMP + Diphosphate | cytosol | 2.4.2.8 | WP_025734578.1 or WP_025734762.1 | -
PUNP5: Purine-nucleoside phosphorylase (Inosine) | Inosine + Phosphate <=> Hypoxanthine + Alpha-D-Ribose 1-phosphate | cytosol | 2.4.2.15 | WP_025734355.1 | -
PUNP1: Purine-nucleoside phosphorylase (Adenosine) | Adenosine + Phosphate <=> Adenine + Alpha-D-Ribose 1-phosphate | cytosol | 2.4.2.1 | WP_025734355.1 | -
ADPT: Adenine phosphoribosyltransferase | Adenine + 5-Phospho-alpha-D-ribose 1-diphosphate => AMP + Diphosphate | cytosol | 2.4.2.8 | WP_025734191.1 | -
PUNP3: Purine-nucleoside phosphorylase (Guanosine) | Guanosine + Phosphate <=> Guanine + Alpha-D-Ribose 1-phosphate | cytosol | 2.4.2.15 | WP_025734355.1 | -
GUAPRT: Guanine phosphoribosyltransferase | Guanine + 5-Phospho-alpha-D-ribose 1-diphosphate => GMP + Diphosphate | cytosol | 2.4.2.8 | WP_025734191.1 or WP_025734578.1 or WP_025734762.1 | -
GK1: Guanylate kinase (GMP:ATP) | ATP + GMP <=> ADP + GDP | cytosol | 2.7.4.8 | WP_025734102.1 | -
PUNP7: Purine-nucleoside phosphorylase (Xanthosine) | Phosphate + Xanthosine <=> Alpha-D-Ribose 1-phosphate + Xanthine | cytosol | 2.4.2.1 | WP_025734355.1 | -
PYNP2r: Pyrimidine-nucleoside phosphorylase (uracil) | Phosphate + Uridine <=> Alpha-D-Ribose 1-phosphate + Uracil | cytosol | 2.4.2.3 | WP_025734607.1 | -
UPPRT: Uracil phosphoribosyltransferase | 5-Phospho-alpha-D-ribose 1-diphosphate + Uracil => Diphosphate + UMP | cytosol | 2.4.2.9 | WP_025734427.1 or WP_025734512.1 | -
UMPK: UMP kinase | ATP + UMP <=> ADP + UDP | cytosol | 2.7.4.4 | WP_025734565.1 or WP_025734630.1 | -
CYTK1: Cytidylate kinase (CMP) | ATP + CMP <=> ADP + CDP | cytosol | 2.7.4.25 | WP_025734565.1 | -
RNDR3: Ribonucleoside-diphosphate reductase (CDP) | CDP + Reduced thioredoxin => DCDP + H2O + Oxidized thioredoxin | cytosol | 1.17.4.1 | WP_025734366.1 or WP_025734516.1 or (WP_025734337.1 and WP_035018838.1) | -
CYTK2: Cytidylate kinase (dCMP) | ATP + DCMP <=> ADP + DCDP | cytosol | 2.7.4.25 | WP_025734565.1 | -
DADK: Deoxyadenylate kinase | ATP + DAMP <=> ADP + DADP | cytosol | 2.7.4.3 | WP_025734053.1 | -
DGK1: Deoxyguanylate kinase (dGMP:ATP) | ATP + DGMP <=> ADP + DGDP | cytosol | 2.7.4.8 | WP_025734102.1 | -
NDPK5: Nucleoside-diphosphate kinase (ATP:dGDP) | ATP + DGDP <=> ADP + DGTP | cytosol | 2.7.4.6 | - | -
DURIK1: Deoxyuridine kinase (ATP:Deoxyuridine) | ATP + Deoxyuridine => ADP + DUMP + H+ | cytosol | 2.7.1.21 | WP_051449470.1 | -
TMDS: Thymidylate synthase | DUMP + 5,10-Methylenetetrahydrofolate => 7,8-Dihydrofolate + DTMP | cytosol | 2.1.1.45 | WP_025734346.1 | -
DTMPK: DTMP kinase | ATP + DTMP <=> ADP + DTDP | cytosol | 2.7.4.9 | WP_025734308.1 | -
NDPK4: Nucleoside-diphosphate kinase (ATP:dTDP) | ATP + DTDP <=> ADP + DTTP | cytosol | 2.7.4.6 | - | -
URIDK2r: Uridylate kinase (dUMP) | ATP + DUMP <=> ADP + DUDP | cytosol | 2.7.4.9 | WP_025734308.1 or WP_025734565.1 or WP_025734630.1 | -
GTPHs: GTP amine hydrolysis (spontaneous) | GTP + H+ + H2O => Ammonium + XTP | cytosol | - | none (spontaneous) | -
NTPP11: Nucleoside triphosphate pyrophosphorylase (xtp) | H2O + XTP => H+ + Diphosphate + Xanthosine 5'-phosphate | cytosol | 3.6.1.66 | WP_084040374.1 | -
NDPK2: Nucleoside-diphosphate kinase (ATP:UDP) | ATP + UDP <=> ADP + UTP | cytosol | 2.7.4.6 | - | -
RNTR4: Ribonucleoside triphosphate reductase  UTP | Reduced thioredoxin + UTP => DUTP + H2O + Oxidized thioredoxin | cytosol | 1.17.4.2 | WP_025734516.1 | -
DUTPDP: DUTP diphosphatase | DUTP + H2O => DUMP + H+ + Diphosphate | cytosol | 3.6.1.23 | - | -
NNATr: Nicotinate-nucleotide adenylyltransferase | ATP + H+ + Nicotinate D-ribonucleotide <=> Deamino-NAD+ + Diphosphate | cytosol | 2.7.7.18 | WP_025734832.1 | -
NTD4: 5'-nucleotidase (CMP) | CMP + H2O => Cytidine + Phosphate | cytosol | 3.1.3.91 | - | -
CYTD: Cytidine deaminase | Cytidine + H+ + H2O => Ammonium + Uridine | cytosol | 3.5.4.5 | WP_051449475.1 | -
URIK1: Uridine kinase  ATPUridine | ATP + Uridine => ADP + H+ + UMP | cytosol | 2.7.1.48 | WP_025734239.1 | -
URIK2: Uridine kinase (GTP:Uridine) | GTP + Uridine => GDP + H+ + UMP | cytosol | 2.7.1.48 | WP_025734239.1 | -
CYTDK1: ATP:cytidine 5'-phosphotransferase | ATP + Cytidine => ADP + CMP + H+ | cytosol | 2.7.1.48 | WP_025734239.1 | -
CYTDK2: Cytidine kinase (GTP) | Cytidine + GTP => CMP + GDP + H+ | cytosol | 2.7.1.48 | WP_025734239.1 | -
NTD7: 5'-nucleotidase (AMP) | AMP + H2O => Adenosine + Phosphate | cytosol | 3.1.3.5 | - | -
ADNK1: Adenosine kinase | Adenosine + ATP => ADP + AMP + H+ | cytosol | 2.7.1.74 | WP_025734053.1 or WP_025734551.1 | -
NTP10: Nucleoside-triphosphatase (ITP) | H2O + ITP => H+ + IDP + Phosphate | cytosol | 3.6.1.5 | WP_025734107.1 | -
NTP3: Nucleoside-triphosphatase (GTP) | GTP + H2O => GDP + H+ + Phosphate | cytosol | 3.6.5.6 | WP_025734107.1 | -
NTP5: Nucleoside-triphosphatase (CTP) | CTP + H2O => CDP + H+ + Phosphate | cytosol | 3.6.1.5 | WP_025734107.1 | -
RNDR1: Ribonucleoside-diphosphate reductase (ADP) | ADP + Reduced thioredoxin => DADP + H2O + Oxidized thioredoxin | cytosol | 1.17.4.1 | WP_025734366.1 or WP_025734516.1 | -
RNDR2: Ribonucleoside-diphosphate reductase (GDP) | GDP + Reduced thioredoxin => DGDP + H2O + Oxidized thioredoxin | cytosol | 1.17.4.1 | WP_025734366.1 or WP_025734516.1 or (WP_025734337.1 and WP_035018838.1) | -
RNDR4: Ribonucleoside-diphosphate reductase (UDP) | Reduced thioredoxin + UDP => DUDP + H2O + Oxidized thioredoxin | cytosol | 1.17.4.1 | WP_025734366.1 or WP_025734516.1 | -
RNTR1: Ribonucleoside triphosphate reductase  ATP | ATP + Reduced thioredoxin => DATP + H2O + Oxidized thioredoxin | cytosol | 1.17.4.2 | WP_025734516.1 | -
DATPHs: DATP amine hydrolysis (spontaneous) | DATP + H+ + H2O => DITP + Ammonium | cytosol | - | none (spontaneous) | -
NTPP10: Nucleoside triphosphate pyrophosphorylase (ditp) | DITP + H2O => DIMP + H+ + Diphosphate | cytosol | 3.6.1.66 | WP_084040374.1 | -
NTD12: 5'-nucleotidase (dIMP) | DIMP + H2O => Deoxyinosine + Phosphate | cytosol | - | - | -
RNTR2: Ribonucleoside triphosphate reductase  GTP | GTP + Reduced thioredoxin => DGTP + H2O + Oxidized thioredoxin | cytosol | 1.17.4.2 | WP_025734516.1 | -
RNTR3: Ribonucleoside triphosphate reductase  CTP | CTP + Reduced thioredoxin => DCTP + H2O + Oxidized thioredoxin | cytosol | 1.17.4.2 | WP_025734516.1 | -
TMDK1: Thymidine kinase (ATP:thymidine) | ATP + Thymidine => ADP + DTMP + H+ | cytosol | 2.7.1.21 | WP_051449470.1 | -
XTSNH: Xanthosine hydrolase | H2O + Xanthosine => D-Ribose + Xanthine | cytosol | 3.2.2.1 | - | -